Protein lipoylation via endogenous pathway in Micrococcus flavus

Class: Protein modification. Proteins placed by automatic annotation (unreviewed entries).

Sub-pathway: protein N(6)-(lipoyl)lysine from octanoyl-[acyl-carrier-protein]
Step 1 of 2: lipoyl(octanoyl) transferase (EC 2.3.1.181). Genes: lipB (BJ976_000854, A0A4Y8WVV8)
  octanoyl-[ACP] + L-lysyl-[protein] = N(6)-octanoyl-L-lysyl-[protein] + holo-[ACP] + H(+) [RHEA:17665]
Step 2 of 2: lipoyl synthase (EC 2.8.1.8). Genes: lipA (BJ976_000853, A0A4Y8WVM7)
  [[Fe-S] cluster scaffold protein carrying a second [4Fe-4S](2+) cluster] + N(6)-octanoyl-L-lysyl-[protein] + 2 oxidized [2Fe-2S]-[ferredoxin] + 2 S-adenosyl-L-methionine + 4 H(+) = [[Fe-S] cluster scaffold protein] + N(6)-[(R)-dihydrolipoyl]-L-lysyl-[protein] + 4 Fe(3+) + 2 hydrogen sulfide + 2 5'-deoxyadenosine + 2 L-methionine + 2 reduced [2Fe-2S]-[ferredoxin] [RHEA:16585]
